Citric Acid Cycle in Aminobacter aminovorans KCTC 2477
Subsystem of EMBL GEMs Aminobacter aminovorans KCTC 2477, a genome-scale metabolic model of Aminobacter aminovorans KCTC 2477. It holds 10 reactions and 13 genes.
The model file names no subsystems; reactions are grouped by the subsystem or pathway that their identifiers have in BiGG, VMH, KEGG or MetaCyc, so a group may be only a fragment of its pathway.

1. Oxoglutarate dehydrogenase (dihydrolipoamide S-succinyltransferase), EC 2.3.1.61
   CoA + S Succinyldihydrolipoamide -> Succinyl-CoA + Dihydrolipoamide  (cytosol)
   Genes: WP_067956082.1

2. Succinyl-CoA synthetase (ADP-forming), EC 6.2.1.5
   ATP + CoA + Succinate <-> ADP + Phosphate + Succinyl-CoA  (cytosol)
   Genes: (WP_067956078.1 and WP_067956079.1) or (WP_067956078.1 and WP_067967870.1) or (WP_067956079.1 and WP_067967867.1) or (WP_067967867.1 and WP_067967870.1)

3. Fumarase, EC 4.2.1.2
   Fumarate + H2O <-> L-Malate  (cytosol)
   Genes: WP_067966785.1

4. Malate dehydrogenase, EC 1.1.1.37
   L-Malate + NAD+ <-> H+ + NADH + Oxaloacetate  (cytosol)
   Genes: WP_067956077.1

5. Citrate synthase, EC 2.3.3.3
   Acetyl-CoA + H2O + Oxaloacetate -> Citrate + CoA + H+  (cytosol)
   Genes: WP_067959829.1 or WP_067962369.1 or WP_083948526.1

6. Aconitase, EC 4.2.1.3
   Citrate <-> Isocitrate  (cytosol)
   Genes: WP_067956075.1

7. Aconitase (half-reaction B, Isocitrate hydro-lyase), EC 4.2.1.3
   Cis-Aconitate + H2O <-> Isocitrate  (cytosol)
   Genes: WP_067956075.1

8. Isocitrate dehydrogenase (NADP), EC 1.1.1.42
   Isocitrate + NADP+ <-> 2-Oxoglutarate + CO2 + NADPH  (cytosol)
   Genes: WP_067962660.1

9. Aconitase (half-reaction A, Citrate hydro-lyase), EC 4.2.1.3
   Citrate <-> Cis-Aconitate + H2O  (cytosol)
   Genes: WP_067956075.1

10. Citrate lyase, EC 4.1.3.6
   Citrate -> Acetate + Oxaloacetate  (cytosol)
   Genes: WP_067966493.1